Tryptophan metabolism - Acinetobacter shaoyimingii
KEGG pathway asha00380
Organism: Acinetobacter shaoyimingii (Prokaryotes > Bacteria > other Gammaproteobacteria > Acinetobacter)
Derived from the reference map by orthology, which does not show that the pathway is active here.
Class: Metabolism > Amino acid metabolism

Reactions
* 3-Hydroxyanthranilate => Cinnavalininate. 2 3-Hydroxyanthranilate + 4 Oxygen <=> Cinnavalininate + 2 Superoxide + 2 Hydrogen peroxide + 2 H+ (R02670, EC 1.11.1.21, 1.11.1.6). Catalysed by catalase: G8E00_11510, G8E00_15665; catalase-peroxidase: katG (G8E00_02330).
* (Indol-3-yl)acetamide => Indole-3-acetate. (Indol-3-yl)acetamide + H2O <=> Indole-3-acetate + Ammonia (R03096, EC 3.5.1.4). Catalysed by amidase: G8E00_04640.
* 2-Oxoadipate => Glutaryl-CoA. 2-Oxoadipate + CoA + NAD+ <=> Glutaryl-CoA + CO2 + NADH + H+ (R01933, EC 1.2.1.-). Catalysed by dihydrolipoyl dehydrogenase: lpdA (G8E00_05065), lpdA (G8E00_05195), G8E00_13730; 2-oxoglutarate dehydrogenase E2 component (dihydrolipoamide succinyltransferase): odhB (G8E00_05060).
* Glutaryl-CoA => Crotonoyl-CoA. Glutaryl-CoA + Electron-transferring flavoprotein <=> Crotonoyl-CoA + Reduced electron-transferring flavoprotein + CO2 (R02488, EC 1.3.8.6). Catalysed by glutaryl-CoA dehydrogenase: G8E00_08980.
* Crotonoyl-CoA => (S)-3-Hydroxybutanoyl-CoA. (S)-3-Hydroxybutanoyl-CoA <=> Crotonoyl-CoA + H2O (R03026, EC 4.2.1.17). Catalysed by enoyl-CoA hydratase: G8E00_07805, G8E00_07690; 3-hydroxyacyl-CoA dehydrogenase / enoyl-CoA hydratase / 3-hydroxybutyryl-CoA epimerase: G8E00_03630; 3-hydroxyacyl-CoA dehydrogenase / enoyl-CoA hydratase / 3-hydroxybutyryl-CoA epimerase / enoyl-CoA isomerase: fadB (G8E00_14580).
* (S)-3-Hydroxybutanoyl-CoA => Acetoacetyl-CoA. (S)-3-Hydroxybutanoyl-CoA + NAD+ <=> Acetoacetyl-CoA + NADH + H+ (R01975, EC 1.1.1.35). Catalysed by 3-hydroxyacyl-CoA dehydrogenase / enoyl-CoA hydratase / 3-hydroxybutyryl-CoA epimerase: G8E00_03630; 3-hydroxyacyl-CoA dehydrogenase / enoyl-CoA hydratase / 3-hydroxybutyryl-CoA epimerase / enoyl-CoA isomerase: fadB.
* Acetoacetyl-CoA => Acetyl-CoA. 2 Acetyl-CoA <=> CoA + Acetoacetyl-CoA (R00238, EC 2.3.1.9). Catalysed by acetyl-CoA C-acetyltransferase: G8E00_03635, G8E00_05375, G8E00_06930, G8E00_13105.
